MapMan bin: Carbohydrate metabolism > sucrose metabolism > biosynthesis > cytosolic phosphoglucomutase
Species: Erigeron canadensis
Database: MapMan bin assignment (PLAZA 5.0)
Identifier: 3.1.2.5
Parent bin: Carbohydrate metabolism > sucrose metabolism > biosynthesis

Genes assigned to this bin (1):
- ECA234G3448
